Organism: Punica granatum
Source: MapMan bin assignment (PLAZA 5.0)

Genes assigned to this bin (2):
- PGR031G0789
- PGR037G0006

MapMan bin: Cell wall organisation > lignin > monolignol biosynthesis > hydroxycinnamoyl-CoA:quinate/shikimate O-hydroxycinnamoyltransferase (HCT)
Identifier: 21.6.1.1
Parent bin: Cell wall organisation > lignin > monolignol biosynthesis
